Organism: Temnothorax curvispinosus. Proteins placed by automatic annotation (unreviewed entries).

Other members. Genes: LOC112451665 (A0A6J1PCH0), LOC112453598 (A0A6J1PLH3), LOC112453785 (A0A6J1PMZ6), LOC112454775 (A0A6J1PQW4), LOC112455793 (A0A6J1PV41), LOC112459257 (A0A6J1QAV7), LOC112460161 (A0A6J1QDV9), LOC112460585 (A0A6J1QH03), LOC112460610 (A0A6J1QJ11), LOC112461915 (A0A6J1QKW8), LOC112462880 (A0A6J1QVP4), LOC112465825 (A0A6J1R8T0), LOC112467439 (A0A6J1RC60), LOC112466923 (A0A6J1RDV7), LOC112468827 (A0A6J1RHZ1), LOC112467991 (A0A6J1RJ74), LOC112468171 (A0A6J1RJX1)

Pathway: glycosylphosphatidylinositol-anchor biosynthesis (glycolipid biosynthesis) in Temnothorax curvispinosus.
